Organism: Homo sapiens
Modification: phosphorylation
Evidence: text mining, prediction, high-throughput screens or automatic expansion of pathway diagrams; not curated as such by hand; the effect may be indirect

Proteins and sites reported downstream:
- ULK1: Ser556 [REACH, Sparser; PMID 30022064]

Upstream protein: IL15
Protein name: Interleukin-15